A KEGG organism pathway
Organism: Basilea psittacipulmonis (Prokaryotes > Bacteria > Betaproteobacteria > Basilea)
Derived from the reference map by orthology, which does not show that the pathway is active here.

## Reactions
L-Asparagine => L-Aspartate. L-Asparagine + H2O <=> L-Aspartate + Ammonia (R00485, EC 3.5.1.1). Catalysed by L-asparaginase: IX83_07325.
3-Cyano-L-alanine => gamma-Glutamyl-beta-cyanoalanine. 3-Cyano-L-alanine + L-Glutamate <=> gamma-Glutamyl-beta-cyanoalanine + H2O (R03970, EC 2.3.2.2). Catalysed by gamma-glutamyltranspeptidase / glutathione hydrolase: ggt (IX83_00040).
3-Aminopropiononitrile => gamma-Glutamyl-beta-aminopropiononitrile. 3-Aminopropiononitrile + L-Glutamate <=> gamma-Glutamyl-beta-aminopropiononitrile + H2O (R03971, EC 2.3.2.2). Catalysed by gamma-glutamyltranspeptidase / glutathione hydrolase: ggt.
Glycine <=> L-Serine. 5,10-Methylenetetrahydrofolate + Glycine + H2O <=> Tetrahydrofolate + L-Serine (R00945, EC 2.1.2.1). Catalysed by glycine hydroxymethyltransferase: glyA (IX83_02730).

Name of this pathway: Cyanoamino acid metabolism - Basilea psittacipulmonis
KEGG pathway bpsi00460
Class: Metabolism > Metabolism of other amino acids
